Organism: Chenopodium quinoa
Source: MapMan bin assignment (MapMan store resource 546)

Genes assigned to this bin (5):
aur62010525-ra, aur62016099-ra, aur62017370-ra, aur62035047-ra, aur62043457-ra

MapMan bin: Protein homeostasis > proteolysis > serine-type peptidase activities > chloroplast Clp-type protease complex > plant-specific stabilizing component ClpT
Identifier: 19.4.2.9.3
Parent bin: Protein homeostasis > proteolysis > serine-type peptidase activities > chloroplast Clp-type protease complex
